Pathway: beta-Lactam resistance - Sulfitobacter alexandrii
KEGG pathway suam01501
Organism: Sulfitobacter alexandrii (Prokaryotes > Bacteria > Alphaproteobacteria > Sulfitobacter)
The steps and any description are KEGG's general ones. This genome's genes are matched to them by orthology.
Class: Human Diseases > Drug resistance: antimicrobial

The beta-lactam antibiotics are the most widely used group of antibiotics, which exert their effect by interfering with the structural crosslinking of peptidoglycans in bacterial cell walls. Over the past decades, a rapid increase in the number of beta-lactam-resistant clinical isolates is observed. Bacterial resistance to beta-lactam antibiotics can be achieved by any of the following strategies: producing inactivating enzymes called beta-lactamases, altering the beta-lactam targets of penicillin-binding proteins (PBPs), reducing transport of beta-lactams into the periplasmic space via changes in porins, and using the mechanisms for exclusion of beta-lactams by way of efflux pumps. Resistance may result from intrinsic properties of organisms, through gene mutations, and through plasmid- and transposon-specified genes.

## Interactions and regulation (reference wiring, genes placed by orthology)
* BOO69_16695 [ompU] activates beta-Lactam antibiotics.
* beta-Lactam antibiotics inhibits BOO69_09815 [mrcA], BOO69_15905 [mrdA], BOO69_06155 [ftsI] and the complex of BOO69_11290 [acrB]/BOO69_18970 [acrB]/BOO69_20510 [acrB] + BOO69_11285 [acrA]/BOO69_18965 [acrA]/BOO69_20505 [acrA] + BOO69_12615 [tolC].

## Genes
* BOO69_16695: porin [K08720]
* BOO69_10245: beta-hexosaminidase [K01207; EC 3.2.1.52]
* BOO69_11285: hypothetical protein [K03585]
* BOO69_18965: efflux transporter periplasmic adaptor subunit [K03585]
* BOO69_20505: efflux transporter periplasmic adaptor subunit [K03585]
* BOO69_11290: hypothetical protein [K18138]
* BOO69_18970: multidrug transporter AcrB [K18138]
* BOO69_20510: multidrug efflux RND transporter permease [K18138]
* BOO69_12615: transporter [K12340]
* BOO69_09815: penicillin-binding protein [K05366; EC 2.4.99.28, 3.4.16.4]
* BOO69_15905: penicillin-binding protein 2 [K05515; EC 3.4.16.4]
* BOO69_06155: cell division protein FtsI [K03587; EC 3.4.16.4]
